L-serine biosynthesis in Parapedobacter composti

Class: Amino-acid biosynthesis. Proteins placed by automatic annotation (unreviewed entries).

Sub-pathway: L-serine from 3-phospho-D-glycerate
Step 2 of 3: phosphoserine transaminase (EC 2.6.1.52). Genes: serC (SAMN05421747_10467, A0A1I1GAF6)
  O-phospho-L-serine + 2-oxoglutarate = 3-phosphooxypyruvate + L-glutamate [RHEA:14329]
  4-(phosphooxy)-L-threonine + 2-oxoglutarate = (R)-3-hydroxy-2-oxo-4-phosphooxybutanoate + L-glutamate [RHEA:16573]
